Organism: Candidatus Pantoea edessiphila. Proteins placed by automatic annotation (unreviewed entries).

Sub-pathway: L-seryl-tRNA(Sec) from L-serine and tRNA(Sec)
Step 1 of 1: serine--tRNA ligase (EC 6.1.1.11). Genes: serS (CRV10_01260, A0A2P5SX11)
  tRNA(Ser) + L-serine + ATP = L-seryl-tRNA(Ser) + AMP + diphosphate + H(+) [RHEA:12292]
  tRNA(Sec) + L-serine + ATP = L-seryl-tRNA(Sec) + AMP + diphosphate + H(+) [RHEA:42580]

Pathway: selenocysteinyl-tRNA(Sec) biosynthesis (aminoacyl-trna biosynthesis) in Candidatus Pantoea edessiphila.
